EMBL GEMs Paenibacillus algorifonticola XJ259: Galactose metabolism
Organism: Paenibacillus algorifonticola XJ259
4 reactions and 3 genes.
The model file names no subsystems; reactions are grouped by the subsystem or pathway that their identifiers have in BiGG, VMH, KEGG or MetaCyc, so a group may be only a fragment of its pathway.

1. Galactose 1 phosphate uridylyltransferase, EC 2.7.7.64
   Alpha-D-Galactose 1-phosphate + H+ + UTP <-> Diphosphate + UDPgalactose  (cytosol)
   Genes: WP_046229068.1

2. Raffinose galactohydrolase, EC 3.2.1.22
   H2O + Raffinose -> D-Galactose + Sucrose  (cytosol)
   Genes: WP_046229159.1

3. Beta-glucuronidase (tryptophanyl)
   H2O + Tryptophanyl-beta-D-glucuronide -> D-Glucuronate + H+ + L-Tryptophan  (cytosol)
   Genes: WP_046229278.1

4. Glucuronosyltransferase (tryptophanyl)
   L-Tryptophan + UDP-D-glucuronate <-> UDP + Tryptophanyl-beta-D-glucuronide  (cytosol)